Adenosylcobalamin biosynthesis in Actinomadura physcomitrii

Class: Cofactor biosynthesis. Proteins placed by automatic annotation (unreviewed entries).

Sub-pathway: cob(II)yrinate a,c-diamide from precorrin-2 (aerobic route)
Step 9 of 10: hydrogenobyrinic acid a,c-diamide synthase (glutamine-hydrolyzing) (EC 6.3.5.9). Genes: cobB (F8568_026390, A0A6I4MJQ8)
  hydrogenobyrinate + 2 L-glutamine + 2 ATP + 2 H2O = hydrogenobyrinate a,c-diamide + 2 L-glutamate + 2 ADP + 2 phosphate + 2 H(+) [RHEA:12544]

Sub-pathway: cob(II)yrinate a,c-diamide from sirohydrochlorin (anaerobic route)
Step 6 of 10: cobalt-precorrin-5B (C(1))-methyltransferase (EC 2.1.1.195). Genes: cbiD (F8568_015380, A0A6I4MD66)
  Co-precorrin-5B + S-adenosyl-L-methionine = Co-precorrin-6A + S-adenosyl-L-homocysteine [RHEA:26285]

Sub-pathway: adenosylcobalamin from cob(II)yrinate a,c-diamide
Step 2 of 7: corrinoid adenosyltransferase (EC 2.5.1.17). Genes: F8568_038250 (A0A6I4MN34)
  2 cob(II)alamin + reduced [electron-transfer flavoprotein] + 2 ATP = 2 adenosylcob(III)alamin + 2 triphosphate + oxidized [electron-transfer flavoprotein] + 3 H(+) [RHEA:28671]
  2 cob(II)yrinate a,c diamide + reduced [electron-transfer flavoprotein] + 2 ATP = 2 adenosylcob(III)yrinate a,c-diamide + 2 triphosphate + oxidized [electron-transfer flavoprotein] + 3 H(+) [RHEA:11528]
Step 5 of 7: adenosylcobinamide-phosphate guanylyltransferase (EC 2.7.7.62); adenosylcobinamide kinase (EC 2.7.1.156). Genes: F8568_012480 (A0A6I4MBM0)
  adenosylcob(III)inamide phosphate + GTP + H(+) = adenosylcob(III)inamide-GDP + diphosphate [RHEA:22712]
  adenosylcob(III)inamide + GTP = adenosylcob(III)inamide phosphate + GDP + H(+) [RHEA:15765]
  adenosylcob(III)inamide + ATP = adenosylcob(III)inamide phosphate + ADP + H(+) [RHEA:15769]
Step 7 of 7: adenosylcobinamide-GDP ribazoletransferase (EC 2.7.8.26). Genes: cobS (F8568_012475, A0A6I4M839)
  alpha-ribazole 5'-phosphate + adenosylcob(III)inamide-GDP = adenosylcob(III)alamin 5'-phosphate + GMP + H(+) [RHEA:23560]
  alpha-ribazole + adenosylcob(III)inamide-GDP = adenosylcob(III)alamin + GMP + H(+) [RHEA:16049]

Not placed at a step:
Other members. Genes: cobJ (F8568_015390, A0A6I4M7I4), F8568_015385 (A0A6I4M7V1), cobM (F8568_015375, A0A6I4M9W6), F8568_015395 (A0A6I4MBW4), cbiE (F8568_015370, A0A6I4MGJ4), cobQ (F8568_026570, A0A6I4MH33), F8568_026365 (A0A6I4MNL3), cobD (F8568_026575, A0A6I4MNQ2)
